Pathway: Methane metabolism - Microcella alkaliphila
KEGG pathway malk00680
Organism: Microcella alkaliphila (Prokaryotes > Bacteria > Actinomycetota > Microcella)
Derived from the reference map by orthology, which does not show that the pathway is active here.
Class: Metabolism > Energy metabolism

[Serine biosynthesis, glycerate-3P => serine (module M00020, complete in this genome)]
1) 3-Phospho-D-glycerate => 3-Phosphonooxypyruvate. 3-Phospho-D-glycerate + NAD+ <=> 3-Phosphonooxypyruvate + NADH + H+ (R01513, EC 1.1.1.95). Catalysed by D-3-phosphoglycerate dehydrogenase / 2-oxoglutarate reductase: MalAC0309_2198.
2) 3-Phosphonooxypyruvate => O-Phospho-L-serine. O-Phospho-L-serine + 2-Oxoglutarate <=> 3-Phosphonooxypyruvate + L-Glutamate (R04173, EC 2.6.1.52). Catalysed by phosphoserine aminotransferase: serC (MalAC0309_0638).
3) O-Phospho-L-serine => L-Serine. O-Phospho-L-serine + H2O <=> L-Serine + Orthophosphate (R00582, EC 3.1.3.3). Catalysed by phosphoserine phosphatase: serB (MalAC0309_1494).

[Formaldehyde assimilation, ribulose monophosphate pathway (module M00345, partly present)]
1) D-Ribulose 5-phosphate + Formaldehyde => D-arabino-Hex-3-ulose 6-phosphate. Reaction R05338. No gene is listed for this step.
2) D-arabino-Hex-3-ulose 6-phosphate => D-Fructose 6-phosphate. Reaction R05339. No gene is listed for this step.
3) D-Fructose 6-phosphate => D-Fructose 1,6-bisphosphate. ATP + D-Fructose 6-phosphate <=> ADP + D-Fructose 1,6-bisphosphate (R00756, EC 2.7.1.11). Catalysed by 6-phosphofructokinase 2: MalAC0309_0376; ATP-dependent phosphofructokinase / diphosphate-dependent phosphofructokinase: pfkA (MalAC0309_0284).
4) D-Fructose 1,6-bisphosphate <=> D-Glyceraldehyde 3-phosphate. D-Fructose 1,6-bisphosphate <=> Glycerone phosphate + D-Glyceraldehyde 3-phosphate (R01068, EC 4.1.2.13). Catalysed by fructose-bisphosphate aldolase, class II: MalAC0309_0357, fba (MalAC0309_0876).

[Further reactions]
Glycine => L-Serine. 5,10-Methylenetetrahydrofolate + Glycine + H2O <=> Tetrahydrofolate + L-Serine (R00945, EC 2.1.2.1). Catalysed by glycine hydroxymethyltransferase: glyA (MalAC0309_0589).
2-Phospho-D-glycerate <=> Phosphoenolpyruvate. 2-Phospho-D-glycerate <=> Phosphoenolpyruvate + H2O (R00658, EC 4.2.1.11). Catalysed by enolase 1/2/3: eno (MalAC0309_0841).
Acetate <=> Acetyl phosphate. ATP + Acetate <=> ADP + Acetyl phosphate (R00315, EC 2.7.2.1). Catalysed by acetate kinase: ackA2 (MalAC0309_2493).
Acetyl phosphate <=> Acetyl-CoA. Acetyl-CoA + Orthophosphate <=> CoA + Acetyl phosphate (R00230, EC 2.3.1.8). Catalysed by phosphate acetyltransferase: eutD (MalAC0309_2494).
Acetate <=> Acetyl-CoA. ATP + Acetate + CoA <=> AMP + Diphosphate + Acetyl-CoA (R00235, EC 6.2.1.1). Catalysed by acetyl-CoA synthetase: acsA (MalAC0309_0602).
D-Fructose 1,6-bisphosphate => D-Fructose 6-phosphate. D-Fructose 1,6-bisphosphate + H2O <=> D-Fructose 6-phosphate + Orthophosphate (R00762, EC 3.1.3.11). Catalysed by fructose-1,6-bisphosphatase II: glpX (MalAC0309_0877).
L-Serine => 5,10-Methylenetetrahydromethanopterin. L-Serine + 5,6,7,8-Tetrahydromethanopterin <=> 5,10-Methylenetetrahydromethanopterin + Glycine + H2O (R09099, EC 2.1.2.1). Catalysed by glycine hydroxymethyltransferase: glyA.
2-Phospho-D-glycerate <=> 3-Phospho-D-glycerate (R01518, EC 5.4.2.11). Catalysed by 2,3-bisphosphoglycerate-dependent phosphoglycerate mutase: gpm (MalAC0309_2406).
Formaldehyde => Formate. Formaldehyde + NAD+ + H2O <=> Formate + NADH + H+ (R00604, EC 1.2.1.46). Catalysed by glutathione-independent formaldehyde dehydrogenase: fdhA (MalAC0309_0109).

[Modules complete in this genome]
Serine biosynthesis, glycerate-3P => serine (M00020)
